Adenosylcobalamin biosynthesis in Gordonia amarae NBRC 15530

Class: Cofactor biosynthesis. Proteins placed by automatic annotation (unreviewed entries).

Sub-pathway: cob(II)yrinate a,c-diamide from precorrin-2 (aerobic route)
Step 9 of 10: hydrogenobyrinic acid a,c-diamide synthase (glutamine-hydrolyzing) (EC 6.3.5.9). Genes: cobB (GOAMR_62_00170, G7GU37)
  hydrogenobyrinate + 2 L-glutamine + 2 ATP + 2 H2O = hydrogenobyrinate a,c-diamide + 2 L-glutamate + 2 ADP + 2 phosphate + 2 H(+) [RHEA:12544]

Sub-pathway: adenosylcobalamin from cob(II)yrinate a,c-diamide
Step 2 of 7: corrinoid adenosyltransferase (EC 2.5.1.17). Genes: GOAMR_48_01260 (G7GRJ0)
  2 cob(II)alamin + reduced [electron-transfer flavoprotein] + 2 ATP = 2 adenosylcob(III)alamin + 2 triphosphate + oxidized [electron-transfer flavoprotein] + 3 H(+) [RHEA:28671]
  2 cob(II)yrinate a,c diamide + reduced [electron-transfer flavoprotein] + 2 ATP = 2 adenosylcob(III)yrinate a,c-diamide + 2 triphosphate + oxidized [electron-transfer flavoprotein] + 3 H(+) [RHEA:11528]
Step 7 of 7: adenosylcobinamide-GDP ribazoletransferase (EC 2.7.8.26). Genes: cobS (GOAMR_40_00900, G7GPS5)
  alpha-ribazole + adenosylcob(III)inamide-GDP = adenosylcob(III)alamin + GMP + H(+) [RHEA:16049]
  alpha-ribazole 5'-phosphate + adenosylcob(III)inamide-GDP = adenosylcob(III)alamin 5'-phosphate + GMP + H(+) [RHEA:23560]

Not placed at a step:
Member: nicotinate-nucleotide--dimethylbenzimidazole phosphoribosyltransferase (EC 2.4.2.21). Genes: cobT (GOAMR_40_00890, G7GPS4)
  5,6-dimethylbenzimidazole + nicotinate beta-D-ribonucleotide = alpha-ribazole 5'-phosphate + nicotinate + H(+) [RHEA:11196]
Other members. Genes: cobL (GOAMR_04_00920, G7GJJ9), cobM (GOAMR_04_00930, G7GJK0), cobK (GOAMR_04_00940, G7GJK1), cobIJ (GOAMR_04_01000, G7GJK7), cobH (GOAMR_04_01010, G7GJK8), cobD (GOAMR_40_01390, G7GPX4), cobQ (GOAMR_62_00250, G7GU45)
